Organism: Pseudomonas laurentiana. Proteins placed by automatic annotation (unreviewed entries).

Other members. Genes: rfaP (G3O07_12760, A0A6I5RSJ8)

Pathway: LPS core biosynthesis (bacterial outer membrane biogenesis) in Pseudomonas laurentiana.
